Organism: Pseudomonas berkeleyensis. Proteins placed by automatic annotation (unreviewed entries).

Sub-pathway: D-alanine from L-alanine
Step 1 of 1: alanine racemase (EC 5.1.1.1). Genes: alr (HS968_01470, A0A7G5DPS8), alr (HS968_03685, A0A7G5DR06)
  L-alanine = D-alanine [RHEA:20249]

Pathway: D-alanine biosynthesis (amino-acid biosynthesis) in Pseudomonas berkeleyensis.
